Organism: Solanum tuberosum
Source: MapMan bin assignment (PLAZA 5.0)

Genes assigned to this bin (1):
- LOC102577559 (feruloyl transferase)

MapMan bin: Cell wall organisation > cutin and suberin > alkyl-hydrocinnamate biosynthesis > feruroyl-coenzyme A transferase
Identifier: 21.9.2.1
Parent bin: Cell wall organisation > cutin and suberin > alkyl-hydrocinnamate biosynthesis
